EMBL GEMs Paenibacillus curdlanolyticus YK9: Cofactor and Prosthetic Group Biosynthesis
Organism: Paenibacillus curdlanolyticus YK9
104 reactions and 103 genes.
The model file names no subsystems; reactions are grouped by the subsystem or pathway that their identifiers have in BiGG, VMH, KEGG or MetaCyc, so a group may be only a fragment of its pathway.

1. Acyl-carrier protein synthase, EC 2.7.8.7
   Apoprotein + CoA -> Acyl carrier protein + H+ + Adenosine 3',5'-bisphosphate  (cytosol)
   Genes: WP_006037614.1

2. 4-amino-4-deoxychorismate synthase, EC 2.6.1.85
   Chorismate + L-Glutamine -> 4-amino-4-deoxychorismate + L-Glutamate  (cytosol)
   Genes: WP_006038111.1 and WP_006038112.1

3. 4-aminobenzoate synthase, EC 4.1.3.38
   4-amino-4-deoxychorismate -> 4-Aminobenzoate + H+ + Pyruvate  (cytosol)
   Genes: WP_006038110.1 or WP_083814219.1

4. 1-deoxy-D-xylulose 5-phosphate synthase, EC 2.2.1.7
   Glyceraldehyde 3-phosphate + H+ + Pyruvate -> CO2 + 1-deoxy-D-xylulose 5-phosphate  (cytosol)
   Genes: WP_006039359.1

5. 1-deoxy-D-xylulose reductoisomerase, EC 1.1.1.267
   1-deoxy-D-xylulose 5-phosphate + H+ + NADPH -> 2-C-methyl-D-erythritol 4-phosphate + NADP+  (cytosol)
   Genes: WP_006036623.1

6. 2-C-methyl-D-erythritol 4-phosphate cytidylyltransferase, EC 2.7.7.60
   2-C-methyl-D-erythritol 4-phosphate + CTP + H+ -> 4-(cytidine 5'-diphospho)-2-C-methyl-D-erythritol + Diphosphate  (cytosol)
   Genes: WP_006037974.1

7. 4-(cytidine 5'-diphospho)-2-C-methyl-D-erythritol kinase, EC 2.7.1.148
   4-(cytidine 5'-diphospho)-2-C-methyl-D-erythritol + ATP -> 2-phospho-4-(cytidine 5'-diphospho)-2-C-methyl-D-erythritol + ADP + H+  (cytosol)
   Genes: WP_006038188.1

8. 2-C-methyl-D-erythritol 2,4-cyclodiphosphate synthase, EC 4.6.1.12
   2-phospho-4-(cytidine 5'-diphospho)-2-C-methyl-D-erythritol -> 2-C-methyl-D-erythritol 2,4-cyclodiphosphate + CMP  (cytosol)
   Genes: WP_006037973.1

9. 2C-methyl-D-erythritol 2,4 cyclodiphosphate dehydratase
   2-C-methyl-D-erythritol 2,4-cyclodiphosphate + NADH -> 1-hydroxy-2-methyl-2-(E)-butenyl 4-diphosphate + H2O + NAD+  (cytosol)
   Genes: WP_006039799.1

10. 1-hydroxy-2-methyl-2-(E)-butenyl 4-diphosphate reductase (dmpp), EC 1.17.1.2
   H+ + 1-hydroxy-2-methyl-2-(E)-butenyl 4-diphosphate + NADH -> Dimethylallyl diphosphate + H2O + NAD+  (cytosol)
   Genes: WP_006038983.1 or WP_006039285.1

11. Dimethylallyltranstransferase, EC 2.5.1.1
   Dimethylallyl diphosphate + Isopentenyl diphosphate -> Geranyl diphosphate + Diphosphate  (cytosol)
   Genes: WP_006038477.1 or WP_006039360.1 or WP_006039523.1

12. Geranyltranstransferase, EC 2.5.1.10
   Geranyl diphosphate + Isopentenyl diphosphate -> Farnesyl diphosphate + Diphosphate  (cytosol)
   Genes: WP_006038477.1 or WP_006039360.1 or WP_006039523.1

13. Octaprenyl pyrophosphate synthase, EC 2.5.1.90
   Farnesyl diphosphate + 5 Isopentenyl diphosphate -> All-trans-Octaprenyl diphosphate + 5 Diphosphate  (cytosol)

14. 1,4-dihydroxy-2-naphthoate octaprenyltransferase, EC 2.5.1.74
   1,4-Dihydroxy-2-naphthoate + H+ + All-trans-Octaprenyl diphosphate -> 2-Demethylmenaquinol 8 + CO2 + Diphosphate  (cytosol)
   Genes: WP_006039262.1 and WP_006039263.1

15. S-adenosylmethione:2-demthylmenaquinole methyltransferase (menaquinone 8), EC 2.1.1.163
   2-Demethylmenaquinol 8 + S-Adenosyl-L-methionine -> S-Adenosyl-L-homocysteine + H+ + Menaquinol 8  (cytosol)
   Genes: WP_006039485.1 or WP_006040420.1

16. Isopentenyl-diphosphate D-isomerase, EC 5.3.3.2
   Isopentenyl diphosphate <-> Dimethylallyl diphosphate  (cytosol)
   Genes: WP_006039757.1

17. 1-hydroxy-2-methyl-2-(E)-butenyl 4-diphosphate reductase (ipdp), EC 1.17.1.2
   H+ + 1-hydroxy-2-methyl-2-(E)-butenyl 4-diphosphate + NADH -> H2O + Isopentenyl diphosphate + NAD+  (cytosol)
   Genes: WP_006038983.1 or WP_006039285.1

18. Thiazole phosphate synthesis
   ATP + L-Cysteine + 1-deoxy-D-xylulose 5-phosphate + L-Tyrosine -> 4-Methyl-5-(2-phosphoethyl)-thiazole + L-Alanine + AMP + CO2 + H+ + H2O + Diphosphate + 4-Hydroxy-benzyl alcohol  (cytosol)
   Genes: WP_006037186.1 or (WP_006039871.1 and WP_040711289.1)

19. Thiamine-phosphate diphosphorylase, EC 2.5.1.3
   2-Methyl-4-amino-5-hydroxymethylpyrimidine diphosphate + 4-Methyl-5-(2-phosphoethyl)-thiazole + H+ -> Diphosphate + Thiamin monophosphate  (cytosol)
   Genes: WP_006036422.1

20. Thiamine-phosphate kinase, EC 2.7.4.16
   ATP + Thiamin monophosphate -> ADP + Thiamine diphosphate  (cytosol)
   Genes: WP_006037506.1

21. Thiazole phosphate synthesis
   ATP + Dehydroglycine + 1-deoxy-D-xylulose 5-phosphate + H+ + IscS with bound sulfur + NADPH -> 4-Methyl-5-(2-phosphoethyl)-thiazole + AMP + CO2 + 2 H2O + IscS sulfur acceptor protein + NADP+ + Diphosphate  (cytosol)

22. ISC Cysteine desulfuration
   L-Cysteine + IscS sulfur acceptor protein -> L-Alanine + IscS with bound sulfur  (cytosol)
   Genes: WP_006036317.1 or WP_006039877.1

23. MoaD sulfuration (nadh, assumed)
   IscS with bound sulfur + MoaD Protein with bound AMP + NADH -> AMP + IscS sulfur acceptor protein + MoaD Protein with thiocarboxylate + NAD+  (cytosol)

24. Molybdopterin synthase
   Cyclic pyranopterin monophosphate + Cu2+ + 2 MoaD Protein with thiocarboxylate -> 5 H+ + 2 MoaD Protein with carboxylate + Molybdopterin  (cytosol)

25. Molybdopterin synthase sulfurylase
   ATP + H+ + MoaD Protein with carboxylate -> MoaD Protein with bound AMP + Diphosphate  (cytosol)
   Genes: WP_006039871.1

26. Molybdopterin adenylyltransferase, EC 2.7.7.75
   ATP + H+ + Molybdopterin -> Adenylated molybdopterin + Diphosphate  (cytosol)
   Genes: WP_006037496.1

27. Bis-molybdenum cofactor synthase
   Molybdenum cofactor + Adenylated molybdopterin -> AMP + Bis-molybdenum cofactor + Cu2+  (cytosol)
   Genes: WP_006037416.1

28. Bis-molybdopterin guanine dinucleotide synthase (single GDP)
   Bis-molybdenum cofactor + GTP + H+ -> Bis-molybdopterin mono-guanine dinucleotide + Diphosphate  (cytosol)
   Genes: WP_006036901.1 or WP_006037417.1

29. Bis-molybdopterin guanine dinucleotide synthase
   Bis-molybdopterin mono-guanine dinucleotide + GTP + H+ -> Bis-molybdopterin guanine dinucleotide + Diphosphate  (cytosol)
   Genes: WP_006036901.1 or WP_006037417.1

30. Molybdenum cofactor synthase
   2 H+ + Molybdate + Adenylated molybdopterin -> AMP + Cu2+ + H2O + Molybdenum cofactor  (cytosol)
   Genes: WP_006037416.1

31. Dihydrofolate synthase, EC 6.3.2.17
   ATP + Dihydropteroate + L-Glutamate -> ADP + 7,8-Dihydrofolate + H+ + Phosphate  (cytosol)
   Genes: WP_006039817.1

32. Dihydrofolate reductase, EC 1.5.1.3
   7,8-Dihydrofolate + H+ + NADPH <-> NADP+ + 5,6,7,8-Tetrahydrofolate  (cytosol)
   Genes: WP_006036807.1

33. Glutamyl-tRNA synthetase, EC 6.1.1.24
   ATP + L-Glutamate + TRNA (Glu) -> AMP + L-Glutamyl-tRNA(Glu) + Diphosphate  (cytosol)
   Genes: WP_006036694.1 or WP_006037972.1

34. Glutamyl-tRNA reductase, EC 1.2.1.70
   L-Glutamyl-tRNA(Glu) + H+ + NADPH -> L-Glutamate 1-semialdehyde + NADP+ + TRNA (Glu)  (cytosol)
   Genes: WP_006039805.1

35. Glutamate-1-semialdehyde aminotransferase, EC 5.4.3.8
   L-Glutamate 1-semialdehyde <-> 5-Amino-4-oxopentanoate  (cytosol)
   Genes: WP_006038688.1 or WP_040713452.1

36. Porphobilinogen synthase, EC 4.2.1.24
   2 5-Amino-4-oxopentanoate -> H+ + 2 H2O + Porphobilinogen  (cytosol)
   Genes: WP_006039810.1

37. Hydroxymethylbilane synthase, EC 4.3.1.8
   H2O + 4 Porphobilinogen -> Hydroxymethylbilane + 4 Ammonium  (cytosol)
   Genes: WP_040713451.1

38. Uroporphyrinogen-III synthase, EC 4.2.1.75
   Hydroxymethylbilane -> H2O + Uroporphyrinogen III  (cytosol)
   Genes: WP_006039809.1 or WP_006040110.1

39. Uroporphyrinogen methyltransferase, EC 2.1.1.107
   2 S-Adenosyl-L-methionine + Uroporphyrinogen III -> 2 S-Adenosyl-L-homocysteine + Dihydrosirohydrochlorin + H+  (cytosol)
   Genes: WP_006039809.1

40. Sirohydrochlorin dehydrogenase (NAD), EC 1.3.1.76
   Dihydrosirohydrochlorin + NAD+ -> H+ + NADH + Sirohydrochlorin  (cytosol)
   Genes: WP_083814207.1

41. Sirohydrochlorin ferrochelatase, EC 4.99.1.4
   Fe2+ + Sirohydrochlorin -> 3 H+ + Siroheme  (cytosol)
   Genes: WP_083814207.1

42. Uroporphyrinogen decarboxylase (uroporphyrinogen III), EC 4.1.1.37
   4 H+ + Uroporphyrinogen III -> 4 CO2 + Coproporphyrinogen III  (cytosol)
   Genes: WP_040711205.1

43. Coproporphyrinogen oxidase (O2 required), EC 1.3.3.3
   Coproporphyrinogen III + 2 H+ + O2 -> 2 CO2 + 2 H2O + Protoporphyrinogen IX  (cytosol)
   Genes: WP_006036258.1 or WP_006039867.1

44. Protoporphyrinogen oxidase (aerobic), EC 1.3.3.4
   1.5 O2 + Protoporphyrinogen IX -> 3 H2O + Protoporphyrin  (cytosol)
   Genes: WP_006037060.1 or WP_083814232.1

45. Ferrochelatase, EC 4.99.1.1
   Fe2+ + Protoporphyrin -> 2 H+ + Protoheme  (cytosol)

46. Oxygen Independent coproporphyrinogen-III oxidase, EC 1.3.99.22
   2 S-Adenosyl-L-methionine + Coproporphyrinogen III -> 2 CO2 + 2 5'-Deoxyadenosine + 2 L-Methionine + Protoporphyrinogen IX  (cytosol)
   Genes: WP_083814103.1

47. 5'-deoxyadenosine nuclosidase
   5'-Deoxyadenosine + H2O -> 5'-deoxyribose + Adenine  (cytosol)

48. O-Phospho-4-hydroxy-L-threonine:2-oxoglutarate aminotransferase, EC 2.6.1.52
   L-Glutamate + 2-Oxo-3-hydroxy-4-phosphobutanoate <-> 2-Oxoglutarate + O-Phospho-4-hydroxy-L-threonine  (cytosol)
   Genes: WP_006038987.1

49. Aspartate 1-decarboxylase, EC 4.1.1.15
   L-Aspartate + H+ -> Beta-Alanine + CO2  (cytosol)
   Genes: WP_006038712.1 or WP_006039223.1

50. Pantothenate synthase, EC 6.3.2.1
   Beta-Alanine + ATP + (R)-Pantoate -> AMP + H+ + (R)-Pantothenate + Diphosphate  (cytosol)
   Genes: WP_006039224.1 or WP_006039287.1

51. Pantothenate kinase, EC 2.7.1.33
   ATP + (R)-Pantothenate -> D-4'-Phosphopantothenate + ADP + H+  (cytosol)
   Genes: WP_006038116.1

52. L-aspartate oxidase, EC 1.5.99
   L-Aspartate + Fumarate -> H+ + Iminoaspartate + Succinate  (cytosol)
   Genes: WP_006037463.1

53. Quinolinate synthase, EC 2.5.1.72
   Dihydroxyacetone phosphate + Iminoaspartate -> 2 H2O + Phosphate + Quinolinate  (cytosol)
   Genes: WP_006038119.1

54. Nicotinate-nucleotide diphosphorylase (carboxylating), EC 2.4.2.19
   2 H+ + 5-Phospho-alpha-D-ribose 1-diphosphate + Quinolinate -> CO2 + Nicotinate D-ribonucleotide + Diphosphate  (cytosol)
   Genes: WP_006038117.1

55. Biotin synthase, EC 2.8.1.6
   Dethiobiotin + 2 Sulfur <-> Biotin + Hydrogen sulfide  (cytosol)

56. Cobinamide adenyltransferase, EC 2.5.1.17
   ATP + Cobinamide + H+ <-> Adenosyl cobinamide + Inorganic triphosphate  (cytosol)
   Genes: WP_006036947.1

57. Cob(I)alamin adenosyltransferase, EC 2.5.1.17
   ATP + Cob(I)alamin + H+ <-> Adenosylcobalamin + Inorganic triphosphate  (cytosol)
   Genes: WP_006036947.1

58. Cobinamide adenyltransferase
   ATP + Cobinamide + H2O -> Adenosyl cobinamide + Phosphate + Diphosphate  (cytosol)
   Genes: WP_006036947.1

59. Cob(I)alamin adenosyltransferase, EC 2.5.1.17
   ATP + Cob(I)alamin + H2O -> Adenosylcobalamin + Phosphate + Diphosphate  (cytosol)
   Genes: WP_006036947.1

60. Cyclic pyranopterin monophosphate synthase, EC 4.1.99.18
   GTP + H2O -> Cyclic pyranopterin monophosphate + Diphosphate  (cytosol)

61. 3,4-Dihydroxy-2-butanone-4-phosphate synthase, EC 4.1.99.12
   D-Ribulose 5-phosphate -> 3,4-dihydroxy-2-butanone 4-phosphate + Formate + H+  (cytosol)
   Genes: WP_006038449.1 or WP_006039320.1

62. Riboflavin synthase, EC 2.5.1.78
   4-(1-D-Ribitylamino)-5-aminouracil + 3,4-dihydroxy-2-butanone 4-phosphate -> 6,7-Dimethyl-8-(1-D-ribityl)lumazine + 2 H2O + Phosphate  (cytosol)
   Genes: WP_006039319.1 or (WP_006039319.1 and WP_006039321.1)

63. Riboflavin synthase, EC 2.5.1.9
   2 6,7-Dimethyl-8-(1-D-ribityl)lumazine -> 4-(1-D-Ribitylamino)-5-aminouracil + Riboflavin  (cytosol)
   Genes: WP_006039321.1 or (WP_006039319.1 and WP_006039321.1)

64. Riboflavin kinase, EC 2.7.1.26
   ATP + Riboflavin -> ADP + FMN + H+  (cytosol)
   Genes: WP_006036635.1 or WP_006039177.1

65. FMN adenylyltransferase, EC 2.7.7.2
   ATP + FMN + H+ -> FAD + Diphosphate  (cytosol)
   Genes: WP_006036635.1

66. FMN reductase, EC 1.5.1.42
   FMN + H+ + NADH -> Reduced FMN + NAD+  (cytosol)
   Genes: WP_006037102.1 or WP_006038727.1 or WP_006040548.1

67. FMN reductase, EC 1.5.1.39
   FMN + H+ + NADPH -> Reduced FMN + NADP+  (cytosol)
   Genes: WP_006038727.1 or WP_006040548.1

68. Erythrose 4-phosphate dehydrogenase, EC 1.2.1.72
   D-Erythrose 4-phosphate + H2O + NAD+ <-> 4-Phospho-D-erythronate + 2 H+ + NADH  (cytosol)

69. Erythronate 4-phosphate (4per) dehydrogenase, EC 1.1.1.290
   4-Phospho-D-erythronate + NAD+ <-> H+ + NADH + 2-Oxo-3-hydroxy-4-phosphobutanoate  (cytosol)
   Genes: WP_006039301.1

70. GDP diphosphokinase, EC 2.7.6.5
   ATP + GDP -> AMP + H+ + Guanosine 3',5'-bis(diphosphate)  (cytosol)
   Genes: WP_040712957.1

71. Guanosine-3',5'-bis(diphosphate) 3'-diphosphatase, EC 3.1.7.2
   H2O + Guanosine 3',5'-bis(diphosphate) -> GDP + Diphosphate  (cytosol)
   Genes: WP_040712957.1

72. Glutathione oxidoreductase, EC 1.8.1.7
   Oxidized glutathione + H+ + NADPH <-> 2 Reduced glutathione + NADP+  (cytosol)

73. GTP cyclohydrolase I, EC 3.5.4.16
   GTP + H2O -> 2-Amino-4-hydroxy-6-(erythro-1,2,3-trihydroxypropyl)dihydropteridine triphosphate + Formate + H+  (cytosol)
   Genes: WP_006037581.1 or WP_006037732.1 or WP_006038719.1

74. Dihydroneopterin triphosphate pyrophosphatase, EC 3.6.1.67
   2-Amino-4-hydroxy-6-(erythro-1,2,3-trihydroxypropyl)dihydropteridine triphosphate + H2O -> Dihydroneopterin monophosphate + H+ + Diphosphate  (cytosol)
   Genes: WP_006036279.1 or WP_006037823.1 or WP_006038553.1 or WP_006039751.1

75. Dihydroneopterin monophosphate dephosphorylase, EC 3.6.1.-
   Dihydroneopterin monophosphate + H2O -> Dihydroneopterin + Phosphate  (cytosol)
   Genes: WP_006039751.1

76. GTP cyclohydrolase II (25drapp), EC 3.5.4.25
   GTP + 3 H2O -> 2,5-Diamino-6-(ribosylamino)-4-(3H)-pyrimidinone 5'-phosphate + Formate + 2 H+ + Diphosphate  (cytosol)
   Genes: WP_006038449.1

77. Diaminohydroxyphosphoribosylaminopryrimidine deaminase (25drapp), EC 3.5.4.26
   2,5-Diamino-6-(ribosylamino)-4-(3H)-pyrimidinone 5'-phosphate + H+ + H2O -> 5-Amino-6-(5'-phosphoribosylamino)uracil + Ammonium  (cytosol)
   Genes: WP_085979480.1

78. 5-amino-6-(5-phosphoribosylamino)uracil reductase, EC 1.1.1.193
   5-Amino-6-(5'-phosphoribosylamino)uracil + H+ + NADPH -> 5-Amino-6-(5'-phosphoribitylamino)uracil + NADP+  (cytosol)
   Genes: WP_085979480.1

79. Pyrimidine phosphatase, EC 3.1.3.-
   5-Amino-6-(5'-phosphoribitylamino)uracil + H2O -> 4-(1-D-Ribitylamino)-5-aminouracil + Phosphate  (cytosol)

80. GTP diphosphokinase, EC 2.7.6.5
   ATP + GTP -> AMP + Guanosine 3'-diphosphate 5'-triphosphate + H+  (cytosol)
   Genes: WP_006036206.1 or WP_006039864.1 or WP_040712957.1

81. Guanosine 3'-diphosphate 5'-triphosphate 3'-diphosphatase, EC 3.1.7.2
   Guanosine 3'-diphosphate 5'-triphosphate + H2O -> GTP + Diphosphate  (cytosol)
   Genes: WP_040712957.1

82. Hydroxymethylpyrimidine kinase (ATP), EC 2.7.1.49
   4-Amino-5-hydroxymethyl-2-methylpyrimidine + ATP -> 4-Amino-2-methyl-5-phosphomethylpyrimidine + ADP + H+  (cytosol)
   Genes: WP_006036421.1

83. Phosphomethylpyrimidine kinase, EC 2.7.4.7
   4-Amino-2-methyl-5-phosphomethylpyrimidine + ATP -> 2-Methyl-4-amino-5-hydroxymethylpyrimidine diphosphate + ADP  (cytosol)
   Genes: WP_006036421.1

84. 2-Methyl-4-amino-5-hydroxymethylpyrimidine diphosphatase
   2-Methyl-4-amino-5-hydroxymethylpyrimidine diphosphate + H2O -> 4-Amino-2-methyl-5-phosphomethylpyrimidine + H+ + Phosphate  (cytosol)
   Genes: WP_006037344.1

85. 3-methyl-2-oxobutanoate hydroxymethyltransferase, EC 2.1.2.11
   3-Methyl-2-oxobutanoate + H2O + 5,10-Methylenetetrahydrofolate -> 2-Dehydropantoate + 5,6,7,8-Tetrahydrofolate  (cytosol)
   Genes: WP_006039225.1

86. 2-dehydropantoate 2-reductase, EC 1.1.1.169
   2-Dehydropantoate + H+ + NADPH -> NADP+ + (R)-Pantoate  (cytosol)
   Genes: WP_006036091.1 or WP_006036334.1 or WP_006037293.1

87. NAD diphosphatase, EC 3.6.1.9
   H2O + NAD+ -> AMP + 2 H+ + NMN  (cytosol)
   Genes: WP_006037086.1 or WP_006038008.1

88. Nicotinamide-nucleotide adenylyltransferase, EC 2.7.7.18
   ATP + H+ + NMN -> NAD+ + Diphosphate  (cytosol)
   Genes: WP_006036237.1 or WP_006038883.1

89. NAD kinase, EC 2.7.1.23
   ATP + NAD+ -> ADP + H+ + NADP+  (cytosol)
   Genes: WP_040711865.1

90. NAD nucleosidase, EC 3.5.1.-
   H2O + NAD+ -> ADPribose + H+ + Nicotinamide  (cytosol)

91. NAD synthase (nh3), EC 6.3.1.5
   ATP + Deamino-NAD+ + Ammonium -> AMP + H+ + NAD+ + Diphosphate  (cytosol)
   Genes: WP_006037615.1 or WP_006039875.1

92. Phosphopantothenoylcysteine decarboxylase, EC 4.1.1.36
   N-((R)-4-Phosphopantothenoyl)-L-cysteine + H+ -> CO2 + Pantetheine 4'-phosphate  (cytosol)
   Genes: WP_006036478.1

93. Pantetheine-phosphate adenylyltransferase, EC 2.7.7.3
   ATP + H+ + Pantetheine 4'-phosphate -> Dephospho-CoA + Diphosphate  (cytosol)
   Genes: WP_006036542.1

94. Dephospho-CoA kinase, EC 2.7.1.24
   ATP + Dephospho-CoA -> ADP + CoA + H+  (cytosol)
   Genes: WP_006040270.1

95. Ribosylnicotinamide kinase, EC 2.7.1.22
   ATP + N Ribosylnicotinamide C11H15N2O5 -> ADP + H+ + NMN  (cytosol)
   Genes: WP_006038309.1

96. Tyrosine lyase, EC 4.1.99.19
   S-Adenosyl-L-methionine + NADPH + L-Tyrosine -> P-Cresol + 5'-Deoxyadenosine + Dehydroglycine + H+ + L-Methionine + NADP+  (cytosol)
   Genes: WP_006037187.1

97. Iron-sulfur cluster damage (peroxide, spontaneous)
   2 [4Fe-4S] iron-sulfur cluster + 2 H+ + Hydrogen peroxide -> 2 [3Fe-4S] damaged iron-sulfur cluster + 2 Fe3+ + 2 H2O  (cytosol)
   Genes: none (spontaneous)

98. Iron-sulfur cluster repair
   [3Fe-4S] damaged iron-sulfur cluster + Fe2+ -> [4Fe-4S] iron-sulfur cluster  (cytosol)
   Genes: WP_006036895.1

99. Hypothetical enyme, EC 3.1.3.74
   H2O + Pyridoxamine 5'-phosphate -> Phosphate + Pyridoxamine  (cytosol)
   Genes: WP_006036141.1

100. Pyridoxamine kinase, EC 2.7.1.35
   ATP + Pyridoxamine -> ADP + H+ + Pyridoxamine 5'-phosphate  (cytosol)

101. Pyridoxine 5-phosphate phosphatase, EC 3.1.3.74
   H2O + Pyridoxine 5'-phosphate -> Phosphate + Pyridoxine  (cytosol)
   Genes: WP_006036141.1 or WP_006040366.1 or WP_040711219.1

102. Pyridoxine kinase, EC 2.7.1.35
   ATP + Pyridoxine -> ADP + H+ + Pyridoxine 5'-phosphate  (cytosol)

103. Pyridoxal kinase, EC 2.7.1.35
   ATP + Pyridoxal -> ADP + H+ + Pyridoxal 5'-phosphate  (cytosol)

104. Pyridoxal 5-phosphate phosphatase, EC 3.1.3.74
   H2O + Pyridoxal 5'-phosphate -> Phosphate + Pyridoxal  (cytosol)
   Genes: WP_006036141.1 or WP_006037344.1 or WP_006040366.1 or WP_040711219.1

Genes: WP_006037344.1, WP_006037614.1, WP_006038110.1, WP_083814219.1, WP_006038111.1, WP_006038112.1, WP_006039485.1, WP_006040420.1, WP_085979480.1, WP_006038712.1, WP_006039223.1, WP_006037463.1, WP_006037416.1, WP_006036901.1, WP_006037417.1, WP_006036947.1, WP_006038188.1, WP_006036258.1, WP_006039867.1, WP_083814103.1, WP_006038449.1, WP_006039320.1, WP_006036807.1, WP_006039817.1, WP_006039262.1, WP_006039263.1, WP_006038477.1, WP_006039360.1, WP_006039523.1, WP_006038983.1, WP_006039285.1, WP_006039751.1, WP_006036279.1, WP_006037823.1, WP_006038553.1, WP_006040270.1, WP_006036091.1, WP_006036334.1, WP_006037293.1, WP_006036623.1, WP_006039359.1, WP_006036895.1, WP_006036635.1, WP_006037102.1, WP_006038727.1, WP_006040548.1, WP_006038688.1, WP_040713452.1, WP_040712957.1, WP_006039805.1, WP_006036694.1, WP_006037972.1, WP_006037581.1, WP_006037732.1, WP_006038719.1, WP_006036206.1, WP_006039864.1, WP_040713451.1, WP_006036421.1, WP_006036141.1, WP_006036317.1, WP_006039877.1, WP_006039757.1, WP_006039799.1, WP_006037973.1, WP_006037974.1, WP_006039225.1, WP_006037496.1, WP_006039871.1, WP_006037086.1, WP_006038008.1, WP_040711865.1, WP_006037615.1, WP_006039875.1, WP_006036237.1, WP_006038883.1, WP_006038117.1, WP_006038987.1, WP_006039224.1, WP_006039287.1, WP_006040366.1, WP_040711219.1, WP_006039301.1, WP_006038116.1, WP_006039810.1, WP_006036478.1, WP_006037060.1, WP_083814232.1, WP_006036542.1, WP_006038119.1, WP_006039177.1, WP_006039319.1, WP_006039321.1, WP_006038309.1, WP_083814207.1, WP_006037186.1, WP_040711289.1, WP_006037506.1, WP_006036422.1, WP_006037187.1, WP_006039809.1, WP_006040110.1, WP_040711205.1